# Nfyc
Organism: Rattus norvegicus (translated from human by orthology)
Evidence: text mining, prediction, high-throughput screens or automatic expansion of pathway diagrams; not curated as such by hand
Identifier: Q62725
Protein name: Nuclear transcription factor Y subunit gamma

Text-mined or predicted regulation:
- Fos (Protein c-Fos) regulates transcription of Nfyc [PAZAR, DoRothEA confidence D; PMID 20139302]
- Transcription factors without a cited paper, each regulates transcription of Nfyc: A0A8I5ZMQ8 [ARACNe-GTEx, PAZAR, DoRothEA confidence D]; A0A8I5ZY95 [RegNetwork, TRED, DoRothEA confidence D]; A6HIJ2, A6JIQ4, A6KIC0, Arid2, Arid3a, Atf2, Atf7, Cebpz, Esrra, Mef2a, Meis2, Nfyb, Nr1h3, Nr2f6, Q6MG87, Rbpj, Six5, Sox9, Stat5b, Tead2, Tgif2, Usf2, Zfp658 [ReMap, DoRothEA confidence D]; A6JMJ5 [HOCOMOCO, JASPAR, ReMap, DoRothEA confidence C]; E2f4, Ets1, Foxa1, Foxp1, Gata3, Hnf4a, Mitf, Tfap2c [PAZAR, DoRothEA confidence D]; Egr1, Spi1 [JASPAR, PAZAR, DoRothEA confidence C]; Nfya, Sp4 [JASPAR, ReMap, DoRothEA confidence C]; Runx1 [HOCOMOCO, PAZAR, DoRothEA confidence C]; Sp2 [ARACNe-GTEx, ReMap, DoRothEA confidence C]